A KEGG organism pathway
Organism: Yokenella regensburgei (Prokaryotes > Bacteria > Enterobacteria > Yokenella)
Projected from a reference pathway through KEGG orthologs, so not all of it need apply to this organism.

[Reaction sequence 1]
(1) Putrescine => gamma-L-Glutamylputrescine. ATP + L-Glutamate + Putrescine <=> ADP + Orthophosphate + gamma-L-Glutamylputrescine (R07414, EC 6.3.1.11). Catalysed by gamma-glutamylputrescine synthase: HEC60_09600.
(2) gamma-L-Glutamylputrescine => gamma-Glutamyl-gamma-aminobutyraldehyde. gamma-L-Glutamylputrescine + H2O + Oxygen <=> gamma-Glutamyl-gamma-aminobutyraldehyde + Ammonia + Hydrogen peroxide (R07415, EC 1.4.3.-). Catalysed by gamma-glutamylputrescine oxidase: HEC60_09620.
(3) gamma-Glutamyl-gamma-aminobutyraldehyde => 4-(L-gamma-Glutamylamino)butanoate. gamma-Glutamyl-gamma-aminobutyraldehyde + NAD+ + H2O <=> 4-(L-gamma-Glutamylamino)butanoate + NADH + H+ (R07417, EC 1.2.1.99). Catalysed by 4-(gamma-glutamylamino)butanal dehydrogenase: puuC (HEC60_09615). Alternatively: gamma-Glutamyl-gamma-aminobutyraldehyde + NADP+ + H2O <=> 4-(L-gamma-Glutamylamino)butanoate + NADPH + H+ (R07418, EC 1.2.1.99). Catalysed by 4-(gamma-glutamylamino)butanal dehydrogenase: puuC.
(4) 4-(L-gamma-Glutamylamino)butanoate => 4-Aminobutanoate. 4-(L-gamma-Glutamylamino)butanoate + H2O <=> 4-Aminobutanoate + L-Glutamate (R07419, EC 3.5.1.94). Catalysed by gamma-glutamyl-gamma-aminobutyrate hydrolase: puuD (HEC60_09605).

[Reaction sequence 2]
(1) L-Arginine => N2-Succinyl-L-arginine. Succinyl-CoA + L-Arginine <=> CoA + N2-Succinyl-L-arginine (R00832, EC 2.3.1.109). Catalysed by arginine N-succinyltransferase: astA (HEC60_04170).
(2) N2-Succinyl-L-arginine => N2-Succinyl-L-ornithine. N2-Succinyl-L-arginine + 2 H2O <=> N2-Succinyl-L-ornithine + CO2 + 2 Ammonia (R04189, EC 3.5.3.23). Catalysed by succinylarginine dihydrolase: astB (HEC60_04180).
(3) N2-Succinyl-L-ornithine => N-Succinyl-L-glutamate 5-semialdehyde. N2-Succinyl-L-ornithine + 2-Oxoglutarate <=> N-Succinyl-L-glutamate 5-semialdehyde + L-Glutamate (R04217, EC 2.6.1.81). Catalysed by succinylornithine aminotransferase: HEC60_04165.
(4) N-Succinyl-L-glutamate 5-semialdehyde => N-Succinyl-L-glutamate. N-Succinyl-L-glutamate 5-semialdehyde + NAD+ + H2O <=> N-Succinyl-L-glutamate + NADH + H+ (R05049, EC 1.2.1.71). Catalysed by succinylglutamic semialdehyde dehydrogenase: astD (HEC60_04175).
(5) N-Succinyl-L-glutamate => L-Glutamate. N-Succinyl-L-glutamate + H2O <=> L-Glutamate + Succinate (R00411, EC 3.5.1.96). Catalysed by succinylglutamate desuccinylase: astE (HEC60_04185).

[Reaction sequence 3]
(1) L-Arginine => Agmatine. L-Arginine <=> Agmatine + CO2 (R00566, EC 4.1.1.19). Catalysed by arginine decarboxylase: adiA (HEC60_02410), HEC60_23975; arginine decarboxylase: speA (HEC60_14255).
(2) Agmatine => Putrescine. Agmatine + H2O <=> Putrescine + Urea (R01157, EC 3.5.3.11). Catalysed by agmatinase: speB (HEC60_14240).
(3) New starting compound: S-Adenosyl-L-methionine => S-Adenosylmethioninamine. S-Adenosyl-L-methionine + H+ <=> S-Adenosylmethioninamine + CO2 (R00178, EC 4.1.1.50). Catalysed by S-adenosylmethionine decarboxylase: speD (HEC60_21795).
(4) S-Adenosylmethioninamine + Putrescine => Spermidine. S-Adenosylmethioninamine + Putrescine <=> 5'-Methylthioadenosine + Spermidine (R01920, EC 2.5.1.16). Catalysed by spermidine synthase: speE (HEC60_21800).

[Reaction sequence 4]
(1) L-Glutamate => L-Glutamyl 5-phosphate. ATP + L-Glutamate <=> ADP + L-Glutamyl 5-phosphate (R00239, EC 2.7.2.11). Catalysed by glutamate 5-kinase: proB (HEC60_22355).
(2) L-Glutamyl 5-phosphate => L-Glutamate 5-semialdehyde. L-Glutamate 5-semialdehyde + Orthophosphate + NADP+ <=> L-Glutamyl 5-phosphate + NADPH + H+ (R03313, EC 1.2.1.41). Catalysed by glutamate-5-semialdehyde dehydrogenase: proA (HEC60_22360).
(3) L-Glutamate 5-semialdehyde <=> (S)-1-Pyrroline-5-carboxylate. L-Glutamate 5-semialdehyde <=> (S)-1-Pyrroline-5-carboxylate + H2O (R03314). Non-enzymatic.
(4) (S)-1-Pyrroline-5-carboxylate <=> L-Proline. L-Proline + NADP+ <=> (S)-1-Pyrroline-5-carboxylate + NADPH + H+ (R01251, EC 1.5.1.2). Catalysed by pyrroline-5-carboxylate reductase: proC (HEC60_22750).

[Reaction sequence 5]
(1) L-Proline => (S)-1-Pyrroline-5-carboxylate. L-Proline + Quinone <=> (S)-1-Pyrroline-5-carboxylate + Hydroquinone (R01253, EC 1.5.5.2). Catalysed by RHH-type transcriptional regulator, proline utilization regulon repressor / proline dehydrogenase / delta 1-pyrroline-5-carboxylate dehydrogenase: putA (HEC60_02470).
(2) (S)-1-Pyrroline-5-carboxylate <=> L-Glutamate 5-semialdehyde. L-Glutamate 5-semialdehyde <=> (S)-1-Pyrroline-5-carboxylate + H2O (R03314). Non-enzymatic.
(3) L-Glutamate 5-semialdehyde => L-Glutamate. L-Glutamate 5-semialdehyde + NADP+ + H2O <=> L-Glutamate + NADPH + H+ (R13148, EC 1.2.1.88). Catalysed by RHH-type transcriptional regulator, proline utilization regulon repressor / proline dehydrogenase / delta 1-pyrroline-5-carboxylate dehydrogenase: putA.

[Further reactions]
(S)-1-Pyrroline-5-carboxylate <=> L-Proline. L-Proline + NAD+ <=> (S)-1-Pyrroline-5-carboxylate + NADH + H+ (R01248, EC 1.5.1.2). Catalysed by pyrroline-5-carboxylate reductase: proC.
L-Ornithine => Putrescine. L-Ornithine <=> Putrescine + CO2 (R00670, EC 4.1.1.17). Catalysed by ornithine decarboxylase: speF (HEC60_00645), HEC60_14445.
Agmatine => N-Carbamoylputrescine. Agmatine + H2O <=> N-Carbamoylputrescine + Ammonia (R01416, EC 3.5.3.12). Catalysed by agmatine deiminase: HEC60_00040.
N-Carbamoylputrescine => Putrescine. N-Carbamoylputrescine + H2O <=> Putrescine + CO2 + Ammonia (R01152, EC 3.5.1.53). Catalysed by N-carbamoylputrescine amidase: aguB (HEC60_14480).
4-Aminobutyraldehyde => 4-Aminobutanoate. 4-Aminobutyraldehyde + NAD+ + H2O <=> 4-Aminobutanoate + NADH + H+ (R02549, EC 1.2.1.19). Catalysed by aminobutyraldehyde dehydrogenase: patD (HEC60_05445).
Putrescine => N-Acetylputrescine. Acetyl-CoA + Putrescine <=> CoA + N-Acetylputrescine (R01154, EC 2.3.1.57). Catalysed by diamine N-acetyltransferase: speG (HEC60_05835).
Putrescine => 4-Aminobutyraldehyde. Putrescine + 2-Oxoglutarate <=> 4-Aminobutyraldehyde + L-Glutamate (R01155, EC 2.6.1.82). Catalysed by putrescine aminotransferase: ygjG (HEC60_14885).
Spermidine => 4-Aminobutyraldehyde. Spermidine + Oxygen + H2O <=> 1,3-Diaminopropane + 4-Aminobutyraldehyde + Hydrogen peroxide (R01914, EC 1.5.99.6). Catalysed by spermidine dehydrogenase: HEC60_20590.
Spermidine => 4-Aminobutyraldehyde. Spermidine + Acceptor + H2O <=> 1,3-Diaminopropane + 4-Aminobutyraldehyde + Reduced acceptor (R01915, EC 1.5.99.6). Catalysed by spermidine dehydrogenase: HEC60_20590.
Creatinine => N-Methylhydantoin. Creatinine + H2O <=> N-Methylhydantoin + Ammonia (R02922, EC 3.5.4.21). Catalysed by cytosine/creatinine deaminase: HEC60_16310.
L-Glutamate 5-semialdehyde => L-Glutamate. L-Glutamate 5-semialdehyde + NAD+ + H2O <=> L-Glutamate + NADH + H+ (R00245, EC 1.2.1.88). Catalysed by RHH-type transcriptional regulator, proline utilization regulon repressor / proline dehydrogenase / delta 1-pyrroline-5-carboxylate dehydrogenase: putA.
(S)-1-Pyrroline-5-carboxylate => L-Glutamate. (S)-1-Pyrroline-5-carboxylate + NAD+ + 2 H2O <=> L-Glutamate + NADH + H+ (R00707, EC 1.2.1.88). Catalysed by RHH-type transcriptional regulator, proline utilization regulon repressor / proline dehydrogenase / delta 1-pyrroline-5-carboxylate dehydrogenase: putA.
L-1-Pyrroline-3-hydroxy-5-carboxylate => Hydroxyproline. Hydroxyproline + NAD+ <=> L-1-Pyrroline-3-hydroxy-5-carboxylate + NADH + H+ (R03291, EC 1.5.1.2). Catalysed by pyrroline-5-carboxylate reductase: proC.
L-1-Pyrroline-3-hydroxy-5-carboxylate => Hydroxyproline. Hydroxyproline + NADP+ <=> L-1-Pyrroline-3-hydroxy-5-carboxylate + NADPH + H+ (R03293, EC 1.5.1.2). Catalysed by pyrroline-5-carboxylate reductase: proC.
L-4-Hydroxyglutamate semialdehyde => L-erythro-4-Hydroxyglutamate. L-erythro-4-Hydroxyglutamate + NADH + H+ <=> L-4-Hydroxyglutamate semialdehyde + NAD+ + H2O (R05051, EC 1.2.1.88). Catalysed by RHH-type transcriptional regulator, proline utilization regulon repressor / proline dehydrogenase / delta 1-pyrroline-5-carboxylate dehydrogenase: putA.
L-erythro-4-Hydroxyglutamate => (4R)-4-Hydroxy-2-oxoglutarate. L-erythro-4-Hydroxyglutamate + 2-Oxoglutarate <=> (4R)-4-Hydroxy-2-oxoglutarate + L-Glutamate (R05052, EC 2.6.1.1). Catalysed by aspartate aminotransferase: HEC60_01810.
L-1-Pyrroline-3-hydroxy-5-carboxylate => L-erythro-4-Hydroxyglutamate. L-1-Pyrroline-3-hydroxy-5-carboxylate + NAD+ + 2 H2O <=> L-erythro-4-Hydroxyglutamate + NADH + H+ (R04444, EC 1.2.1.88). Catalysed by RHH-type transcriptional regulator, proline utilization regulon repressor / proline dehydrogenase / delta 1-pyrroline-5-carboxylate dehydrogenase: putA.
L-1-Pyrroline-3-hydroxy-5-carboxylate => L-erythro-4-Hydroxyglutamate. L-1-Pyrroline-3-hydroxy-5-carboxylate + NADP+ + 2 H2O <=> L-erythro-4-Hydroxyglutamate + NADPH + H+ (R04445, EC 1.2.1.88). Catalysed by RHH-type transcriptional regulator, proline utilization regulon repressor / proline dehydrogenase / delta 1-pyrroline-5-carboxylate dehydrogenase: putA.

[Compounds on the reference map, across all species]
Peptide; S-Adenosyl-L-methionine; Pyruvate; L-Glutamate; Glyoxylate; L-Arginine; L-Ornithine; Urea; Putrescine; L-Proline; Agmatine; Sarcosine; p-Coumaroyl-CoA; Creatine; Spermidine; 4-Aminobutanoate; Feruloyl-CoA; 5-Aminopentanoate; N-Carbamoylputrescine; L-Aspartate 4-semialdehyde; Nitric oxide; 4-Aminobutyraldehyde; Guanidinoacetate; Spermine; D-Proline; Creatinine; Homocarnosine; 1,3-Diaminopropane; 4-Guanidinobutanoate; N-Carbamoylsarcosine; 5-Amino-2-oxopentanoic acid; S-Adenosylmethioninamine; Hydroxyproline; L-Glutamate 5-semialdehyde; N-Acetyl-L-glutamate 5-semialdehyde; Nopaline; Phosphocreatine; N-Methylhydantoin; 4-Guanidinobutanal; N-Acetylputrescine; 4-Acetamidobutanoate; 4-Guanidinobutanamide; Phosphoguanidinoacetate; L-Glutamyl 5-phosphate; N2-Succinyl-L-arginine; Norspermidine; N2-Succinyl-L-ornithine; 1-Pyrroline-2-carboxylate; 5-Guanidino-2-oxopentanoate; (S)-1-Pyrroline-5-carboxylate; Octopine; L-1-Pyrroline-3-hydroxy-5-carboxylate; trans-3-Hydroxy-L-proline; N-Succinyl-L-glutamate; N-Succinyl-L-glutamate 5-semialdehyde; N(omega)-Hydroxyarginine; N4-Acetylaminobutanal; L-4-Hydroxyglutamate semialdehyde; L-Arginine phosphate; (4R)-4-Hydroxy-2-oxoglutarate; L-erythro-4-Hydroxyglutamate; Feruloylputrescine; gamma-L-Glutamylputrescine; gamma-Glutamyl-gamma-aminobutyraldehyde; 4-(L-gamma-Glutamylamino)butanoate; Carboxyspermidine; Carboxynorspermidine; p-Coumaroylputrescine; cis-3-Hydroxy-L-proline; N1-(3-Aminopropyl)agmatine; N1-[(S)-3-amino-3-carboxypropyl]agmatine

Name of this pathway: Arginine and proline metabolism - Yokenella regensburgei
KEGG pathway yre00330
Class: Metabolism > Amino acid metabolism

[Modules complete in this genome]
Polyamine biosynthesis, arginine => agmatine => putrescine => spermidine (M00133)
GABA biosynthesis, prokaryotes, putrescine => GABA (M00136)
Proline biosynthesis, glutamate => proline (M00015)
Arginine succinyltransferase pathway, arginine => glutamate (M00879)
Proline degradation, proline => glutamate (M00970)

[Related pathways]
Citrate cycle (TCA cycle); Arginine biosynthesis; Alanine, aspartate and glutamate metabolism; Glycine, serine and threonine metabolism; Cysteine and methionine metabolism; Lysine degradation; beta-Alanine metabolism; D-Amino acid metabolism; Glutathione metabolism; Glyoxylate and dicarboxylate metabolism; Butanoate metabolism; Pantothenate and CoA biosynthesis
